L-valine biosynthesis in Oxalicibacterium solurbis

Class: Amino-acid biosynthesis. Proteins placed by automatic annotation (unreviewed entries).

Sub-pathway: L-valine from pyruvate
Step 1 of 4: acetolactate synthase (EC 2.2.1.6). Genes: ilvH (GCM10011430_16740, A0A8J3AWI0), ilvI (GCM10011430_16730, A0A8J3F5Y0)
  2 pyruvate + H(+) = (2S)-2-acetolactate + CO2 [RHEA:25249]
Step 2 of 4: ketol-acid reductoisomerase (NADP(+)) (EC 1.1.1.86); ketol-acid reductoisomerase [NAD(P)(+)] (EC 1.1.1.383). Genes: ilvC (GCM10011430_16750, A0A8J3AZR5)
  (2R)-2,3-dihydroxy-3-methylbutanoate + NADP(+) = (2S)-2-acetolactate + NADPH + H(+) [RHEA:22068]
  (2R,3R)-2,3-dihydroxy-3-methylpentanoate + NADP(+) = (S)-2-ethyl-2-hydroxy-3-oxobutanoate + NADPH + H(+) [RHEA:13493]
Step 3 of 4: dihydroxy-acid dehydratase (EC 4.2.1.9). Genes: ilvD (GCM10011430_07730, A0A8J3F519)
  (2R,3R)-2,3-dihydroxy-3-methylpentanoate = (S)-3-methyl-2-oxopentanoate + H2O [RHEA:27694]
  (2R)-2,3-dihydroxy-3-methylbutanoate = 3-methyl-2-oxobutanoate + H2O [RHEA:24809]
Step 4 of 4: branched-chain-amino-acid transaminase (EC 2.6.1.42). Genes: ilvE (GCM10011430_13270, A0A8J3F918)
  L-isoleucine + 2-oxoglutarate = (S)-3-methyl-2-oxopentanoate + L-glutamate [RHEA:24801]
  L-valine + 2-oxoglutarate = 3-methyl-2-oxobutanoate + L-glutamate [RHEA:24813]
  L-leucine + 2-oxoglutarate = 4-methyl-2-oxopentanoate + L-glutamate [RHEA:18321]
